Organism: Trifolium pratense
Source: MapMan bin assignment (PLAZA 5.0)

Genes assigned to this bin (1):
- TPR.G17360

MapMan bin: RNA processing > pre-mRNA splicing > U2-type-intron-specific major spliceosome > U2 small nuclear ribonucleoprotein particle (snRNP) > splicing factor 3A complex > component SF3A2
Identifier: 16.2.1.2.3.2
Parent bin: RNA processing > pre-mRNA splicing > U2-type-intron-specific major spliceosome > U2 small nuclear ribonucleoprotein particle (snRNP) > splicing factor 3A complex
